# Polymyxin Resistance (SMP0645834, PW686179)

Organism: Helicobacter bilis ATCC 43879
Category: Metabolite Pathway / Metabolic
Propagated by homology from SMP0002065

## Description
UDP-glucuronic acid compound undergoes a NAD dependent reaction through a bifunctional polymyxin resistance protein to produce UDP-Beta-L-threo-pentapyranos-4-ulose. This compound then reacts with L-glutamic acid through a UDP-4-amino-4-deoxy-L-arabinose--oxoglutarate aminotransferase to produce an oxoglutaric acid and UDP-4-amino-4-deoxy-beta-L-arabinopyranose The latter compound interacts with a N10-formyl-tetrahydrofolate through a bifunctional polymyxin resistance protein ArnA, resulting in a tetrahydrofolate, a hydrogen ion and a UDP-4-deoxy-4-formamido-beta-L-arabinopyranose, which in turn reacts with a product of the methylerythritol phosphate and polysoprenoid biosynthesis pathway, di-trans,octa-cis-undecaprenyl phosphate to produce a 4-deoxy-4-formamido-alpha-L-arabinopyranosyl ditrans, octacis-undecaprenyl phosphate. The compound 4-deoxy-4-formamido-alpha-L-arabinopyranosyl ditrans, octacis-undecaprenyl phosphate hypothetically reacts with water and results in the release of a formic acid and 4-amino-4-deoxy-α-L-arabinopyranosyl ditrans,octacis-undecaprenyl phosphate which in turn reacts with a KDO2-lipid A through a 4-amino-4-deoxy-L-arabinose transferase resulting in the release of a di-trans,octa-cis-undecaprenyl phosphate and a L-Ara4N-modified KDO2-Lipid A

## Reactions among these elements
1. 4-deoxy-4-formamido-α-L-arabinopyranosyl ditrans,octacis-undecaprenyl phosphate + Water => 4-Amino-4-deoxy-α-L-arabinopyranosyl di-trans,octa-cis-undecaprenyl phosphate + Formic acid

## Proteins
Decarboxylase ; Uncharacterized protein

## Genes in the diagram
HRAG_01639, HRAG_01093, HRAG_02077, HRAG_01390

## Compounds and other labels in the diagram
(KDO)2-lipid A; 10-Formyltetrahydrofolate; 4-Amino-4-deoxy-α-L-arabinopyranosyl di-trans,octa-cis-undecaprenyl phosphate; 4-deoxy-4-formamido-α-L-arabinopyranosyl ditrans,octacis-undecaprenyl phosphate; Carbon dioxide; di-trans,octa-cis-undecaprenyl diphosphate; di-trans,octa-cis-undecaprenyl phosphate; Formic acid; Hydrogen Ion; L-Ara4N-modified KDO2-Lipid A; L-Glutamic acid; NAD; NADH; Oxoglutaric acid; Protein; Tetrahydrofolate; UDP-4-amino-4-deoxy-β-L-arabinopyranose; UDP-4-deoxy-4-formamido-β-L-arabinopyranose; UDP-β-L-Threo-pentapyranos-4-ulose; Uridine diphosphate glucuronic acid; Water